Pathway: Vancomycin resistance - Clostridium saccharolyticum WM1
KEGG pathway csh01502
Organism: Clostridium saccharolyticum WM1 (Prokaryotes > Bacteria > Clostridia > Lacrimispora)
Genes are placed on KEGG's reference pathway by orthology. The organism may not use every step.
Class: Human Diseases > Drug resistance: antimicrobial

[Interactions and regulation (reference wiring, genes placed by orthology)]
* Vancomycin is linked to Closa_3484 [vanSB]/Closa_3166 [vanSC]/Closa_1197 [vanSC] (relation type not given).
* Closa_3484 [vanSB]/Closa_3166 [vanSC]/Closa_1197 [vanSC] activates Closa_3167 [vanRC]/Closa_1196 [vanRC]/Closa_0453 [vanRC] by phosphorylation.
* Closa_3167 [vanRC]/Closa_1196 [vanRC]/Closa_0453 [vanRC] induces expression of Closa_1198 [vanY].

[Genes]
* Closa_3484: integral membrane sensor signal transduction histidine kinase [K18345; EC 2.7.13.3]
* Closa_3166: integral membrane sensor signal transduction histidine kinase [K18350; EC 2.7.13.3]
* Closa_1197: integral membrane sensor signal transduction histidine kinase [K18350; EC 2.7.13.3]
* Closa_3167: two component transcriptional regulator, winged helix family [K18349]
* Closa_1196: two component transcriptional regulator, winged helix family [K18349]
* Closa_0453: two component transcriptional regulator, winged helix family [K18349]
* Closa_0528: D-alanine/D-alanine ligase [K01921; EC 6.3.2.4]
* Closa_1258: D-alanine/D-alanine ligase [K01921; EC 6.3.2.4]
* Closa_1587: alanine racemase [K01775; EC 5.1.1.1]
* Closa_2128: UDP-N-acetylmuramoylalanyl-D-glutamyl-2,6-diaminopimelate/D-alanyl-D-alanyl ligase [K01929; EC 6.3.2.10]
* Closa_2462: phospho-N-acetylmuramoyl-pentapeptide-transferase [K01000; EC 2.7.8.13]
* Closa_0150: UDP-N-acetylglucosamine--N-acetylmuramyl-(pentapeptide) pyrophosphoryl-undecaprenol N-acetylglucosamine transferase [K02563; EC 2.4.1.227]
* Closa_1198: Serine-type D-Ala-D-Ala carboxypeptidase [K07260; EC 3.4.17.14]
